A KEGG organism pathway
Organism: Leptolinea sp. HRD-7 (Prokaryotes > Bacteria > Chloroflexota > Leptolinea)
The steps and any description are KEGG's general ones. This genome's genes are matched to them by orthology.

Reactions:
- UDP-N-acetyl-alpha-D-glucosamine => UDP-N-acetyl-3-(1-carboxyvinyl)-D-glucosamine. Phosphoenolpyruvate + UDP-N-acetyl-alpha-D-glucosamine <=> UDP-N-acetyl-3-(1-carboxyvinyl)-D-glucosamine + Orthophosphate (R00660, EC 2.5.1.7). Catalysed by UDP-N-acetylglucosamine 1-carboxyvinyltransferase: murA (hrd7_32470).
- UDP-N-acetylmuramoyl-L-alanyl-gamma-D-glutamyl-L-lysine + D-Alanyl-D-alanine => UDPMurNAc(oyl-L-Ala-D-gamma-Glu-L-Lys-D-Ala-D-Ala). ATP + UDP-N-acetylmuramoyl-L-alanyl-gamma-D-glutamyl-L-lysine + D-Alanyl-D-alanine <=> ADP + Orthophosphate + UDPMurNAc(oyl-L-Ala-D-gamma-Glu-L-Lys-D-Ala-D-Ala) (R04573, EC 6.3.2.10). Catalysed by UDP-N-acetylmuramoyl-tripeptide--D-alanyl-D-alanine ligase: murF (hrd7_30290).
- UDPMurNAc(oyl-L-Ala-D-gamma-Glu-L-Lys-D-Ala-D-Ala) + di-trans,poly-cis-Undecaprenyl phosphate => MurAc(oyl-L-Ala-D-gamma-Glu-L-Lys-D-Ala-D-Ala)-diphospho-undecaprenol. UDPMurNAc(oyl-L-Ala-D-gamma-Glu-L-Lys-D-Ala-D-Ala) + di-trans,poly-cis-Undecaprenyl phosphate <=> UMP + MurAc(oyl-L-Ala-D-gamma-Glu-L-Lys-D-Ala-D-Ala)-diphospho-undecaprenol (R05629, EC 2.7.8.13). Catalysed by phospho-N-acetylmuramoyl-pentapeptide-transferase: mraY (hrd7_30300).
- MurAc(oyl-L-Ala-D-gamma-Glu-L-Lys-D-Ala-D-Ala)-diphospho-undecaprenol => Undecaprenyl-diphospho-N-acetylmuramoyl-(N-acetylglucosamine)-L-alanyl-gamma-D-glutamyl-L-lysyl-D-alanyl-D-alanine. MurAc(oyl-L-Ala-D-gamma-Glu-L-Lys-D-Ala-D-Ala)-diphospho-undecaprenol + UDP-N-acetyl-alpha-D-glucosamine <=> Undecaprenyl-diphospho-N-acetylmuramoyl-(N-acetylglucosamine)-L-alanyl-gamma-D-glutamyl-L-lysyl-D-alanyl-D-alanine + UDP (R05662, EC 2.4.1.227). Catalysed by UDP-N-acetylglucosamine--N-acetylmuramyl-(pentapeptide) pyrophosphoryl-undecaprenol N-acetylglucosamine transferase: murG (hrd7_30330).
- UDP-N-acetylmuramoyl-L-alanyl-gamma-D-glutamyl-meso-2,6-diaminopimelate + D-Alanyl-D-alanine => UDP-N-acetylmuramoyl-L-alanyl-D-glutamyl-6-carboxy-L-lysyl-D-alanyl-D-alanine. ATP + UDP-N-acetylmuramoyl-L-alanyl-gamma-D-glutamyl-meso-2,6-diaminopimelate + D-Alanyl-D-alanine <=> ADP + Orthophosphate + UDP-N-acetylmuramoyl-L-alanyl-D-glutamyl-6-carboxy-L-lysyl-D-alanyl-D-alanine (R04617, EC 6.3.2.10). Catalysed by UDP-N-acetylmuramoyl-tripeptide--D-alanyl-D-alanine ligase: murF.
- UDP-N-acetylmuramoyl-L-alanyl-D-glutamyl-6-carboxy-L-lysyl-D-alanyl-D-alanine + di-trans,poly-cis-Undecaprenyl phosphate => Undecaprenyl-diphospho-N-acetylmuramoyl-L-alanyl-D-glutamyl-meso-2,6-diaminopimeloyl-D-alanyl-D-alanine. UDP-N-acetylmuramoyl-L-alanyl-D-glutamyl-6-carboxy-L-lysyl-D-alanyl-D-alanine + di-trans,poly-cis-Undecaprenyl phosphate <=> UMP + Undecaprenyl-diphospho-N-acetylmuramoyl-L-alanyl-D-glutamyl-meso-2,6-diaminopimeloyl-D-alanyl-D-alanine (R05630, EC 2.7.8.13). Catalysed by phospho-N-acetylmuramoyl-pentapeptide-transferase: mraY.
- Undecaprenyl-diphospho-N-acetylmuramoyl-L-alanyl-D-glutamyl-meso-2,6-diaminopimeloyl-D-alanyl-D-alanine => Undecaprenyl-diphospho-N-acetylmuramoyl-(N-acetylglucosamine)-L-alanyl-D-glutamyl-meso-2,6-diaminopimeloyl-D-alanyl-D-alanine. Undecaprenyl-diphospho-N-acetylmuramoyl-L-alanyl-D-glutamyl-meso-2,6-diaminopimeloyl-D-alanyl-D-alanine + UDP-N-acetyl-alpha-D-glucosamine <=> Undecaprenyl-diphospho-N-acetylmuramoyl-(N-acetylglucosamine)-L-alanyl-D-glutamyl-meso-2,6-diaminopimeloyl-D-alanyl-D-alanine + UDP (R05032, EC 2.4.1.227). Catalysed by UDP-N-acetylglucosamine--N-acetylmuramyl-(pentapeptide) pyrophosphoryl-undecaprenol N-acetylglucosamine transferase: murG.
- D-Alanine <=> D-Alanyl-D-alanine. ATP + 2 D-Alanine <=> ADP + Orthophosphate + D-Alanyl-D-alanine (R01150, EC 6.3.2.4). Catalysed by D-alanine-D-alanine ligase: ddl (hrd7_30370).
- trans,trans-Farnesyl diphosphate => di-trans,poly-cis-Undecaprenyl diphosphate. trans,trans-Farnesyl diphosphate + 8 Isopentenyl diphosphate <=> di-trans,poly-cis-Undecaprenyl diphosphate + 8 Diphosphate (R06447, EC 2.5.1.31). Catalysed by undecaprenyl diphosphate synthase: hrd7_19580.
- di-trans,poly-cis-Undecaprenyl diphosphate => di-trans,poly-cis-Undecaprenyl phosphate. di-trans,poly-cis-Undecaprenyl diphosphate + H2O <=> di-trans,poly-cis-Undecaprenyl phosphate + Orthophosphate (R05627, EC 3.6.1.27). Catalysed by undecaprenyl-diphosphatase: uppP (hrd7_31200).

This pathway is Peptidoglycan biosynthesis - Leptolinea sp. HRD-7.
KEGG pathway lek00550
Class: Metabolism > Glycan biosynthesis and metabolism

Peptidoglycan is a macromolecule made of long aminosugar strands cross-linked by short peptides. It forms the cell wall in bacteria surrounding the cytoplasmic membrane. The glycan strands are typically comprised of repeating N-acetylglucosamine (GlcNAc) and N-acetylmuramic acid (MurNAc) disaccharides. Each MurNAc is linked to a peptide of three to five amino acid residues. Disaccharide subunits are first assembled on the cytoplasmic side of the bacterial membrane on a polyisoprenoid anchor (lipid I and II). Polymerization of disaccharide subunits by transglycosylases and cross-linking of glycan strands by transpeptidases occur on the other side of the membrane. Bacterial cell wall biosynthesis inhibitors form a major class of antibiotics.
